Organism: Paracoccus thiocyanatus. Proteins placed by automatic annotation (unreviewed entries).

Member: tRNA-guanosine(34) preQ1 transglycosylase (EC 2.4.2.29). Genes: tgt (DIE28_02505, A0A3D8PGZ3)
  7-aminomethyl-7-carbaguanine + guanosine(34) in tRNA = 7-aminomethyl-7-carbaguanosine(34) in tRNA + guanine [RHEA:24104]
Member: S-adenosylmethionine:tRNA ribosyltransferase-isomerase (EC 2.4.99.17). Genes: queA (DIE28_07570, A0A3D8PEA5)
  7-aminomethyl-7-carbaguanosine(34) in tRNA + S-adenosyl-L-methionine = epoxyqueuosine(34) in tRNA + adenine + L-methionine + 2 H(+) [RHEA:32155]

Pathway: tRNA-queuosine biosynthesis (trna modification) in Paracoccus thiocyanatus.
